A KEGG organism pathway
Organism: Christiangramia flava (Prokaryotes > Bacteria > Bacteroidota > Christiangramia)
Projected from a reference pathway through KEGG orthologs, so not all of it need apply to this organism.

[Reactions]
  di-trans,poly-cis-Undecaprenyl diphosphate => di-trans,poly-cis-Undecaprenyl phosphate. di-trans,poly-cis-Undecaprenyl diphosphate + H2O <=> di-trans,poly-cis-Undecaprenyl phosphate + Orthophosphate (R05627, EC 3.6.1.27). Catalysed by undecaprenyl-diphosphatase: GRFL_1135; undecaprenyl-diphosphatase: GRFL_0694, GRFL_2343.

The pathway described above: Teichoic acid biosynthesis - Christiangramia flava
KEGG pathway gfl00552
Class: Metabolism > Glycan biosynthesis and metabolism
